Organism: Alloactinosynnema L-07, genome GCF_900070365.1 (Actinomycetota); 8 of 12 orthologous groups of one pathway present.

- MenF, Isochorismate synthase (COG1169; EC 5.4.4.2): BN1701_RS29610 (WP_054054268.1, 379 aa)
- MenD, 2-succinyl-5-enolpyruvyl-6-hydroxy-3-cyclohexene-1-carboxylate synthase (COG1165; EC 2.2.1.9): BN1701_RS23960 (WP_054052419.1, 558 aa)
- MenH, 2-succinyl-6-hydroxy-2,4-cyclohexadiene-1-carboxylate synthase (COG0596; EC 4.2.99.20): BN1701_RS00055 (WP_054044265.1, 279 aa), BN1701_RS00205 (WP_054044310.1, 271 aa), BN1701_RS01595 (WP_054044753.1, 291 aa), BN1701_RS01625 (WP_157367722.1, 159 aa), BN1701_RS02535 (WP_067520492.1, 283 aa), BN1701_RS04970 (WP_231949487.1, 349 aa), BN1701_RS04980 (WP_067521060.1, 277 aa), BN1701_RS05590 (WP_054046132.1, 267 aa), BN1701_RS05980 (WP_231949501.1, 245 aa), BN1701_RS06285 (WP_054046357.1, 278 aa), BN1701_RS06505 (WP_054046432.1, 254 aa), BN1701_RS06645 (WP_054046480.1, 278 aa), BN1701_RS06940 (WP_054055684.1, 275 aa), BN1701_RS09670 (WP_054047550.1, 293 aa), BN1701_RS10175 (WP_054047734.1, 277 aa), BN1701_RS10755 (WP_054047921.1, 258 aa), BN1701_RS12085 (WP_054048358.1, 264 aa), BN1701_RS13125 (WP_054048721.1, 279 aa), BN1701_RS13310 (WP_054048793.1, 280 aa), BN1701_RS15255 (WP_054049432.1, 346 aa), BN1701_RS18190 (WP_054050424.1, 300 aa), BN1701_RS18625 (WP_054050567.1, 248 aa), BN1701_RS18755 (WP_054050614.1, 267 aa), BN1701_RS21315 (WP_054051549.1, 280 aa), BN1701_RS23085 (WP_054052132.1, 356 aa), BN1701_RS27965 (WP_054053721.1, 291 aa), BN1701_RS28225 (WP_054053807.1, 306 aa), BN1701_RS28680 (WP_054053952.1, 247 aa), BN1701_RS30000 (WP_054054391.1, 264 aa), BN1701_RS30445 (WP_054054528.1, 227 aa), BN1701_RS30505 (WP_054054552.1, 591 aa), BN1701_RS30520 (WP_054054558.1, 267 aa), BN1701_RS31465 (WP_054054854.1, 285 aa), BN1701_RS31505 (WP_067521443.1, 291 aa), BN1701_RS31510 (WP_054054867.1, 338 aa), BN1701_RS31525 (WP_054054872.1, 324 aa), BN1701_RS31650 (WP_082860465.1, 254 aa), BN1701_RS31895 (WP_054054987.1, 315 aa), BN1701_RS32545 (WP_054055198.1, 268 aa), BN1701_RS33220 (WP_054055392.1, 278 aa)
- MenE/FadK, O-succinylbenzoic acid-CoA ligase (COG0318; EC 6.2.1.26): BN1701_RS00320 (WP_231949800.1, 520 aa), BN1701_RS00695 (WP_054044486.1, 586 aa), BN1701_RS04800 (WP_054045870.1, 512 aa), BN1701_RS04825 (WP_067520520.1, 517 aa), BN1701_RS08240 (WP_172803207.1, 448 aa), BN1701_RS08310 (WP_054047052.1, 2160 aa), BN1701_RS08315 (WP_082859724.1, 1027 aa), BN1701_RS10065 (WP_054047697.1, 692 aa), BN1701_RS10355 (WP_054047799.1, 693 aa), BN1701_RS10665 (WP_054047892.1, 472 aa), BN1701_RS11515 (WP_054048171.1, 561 aa), BN1701_RS12900 (WP_054048633.1, 544 aa), BN1701_RS12965 (WP_054048660.1, 550 aa), BN1701_RS13010 (WP_054048674.1, 545 aa), BN1701_RS14695 (WP_197672093.1, 497 aa), BN1701_RS15095 (WP_054049384.1, 514 aa), BN1701_RS18030 (WP_082859917.1, 480 aa), BN1701_RS20830 (WP_054051375.1, 528 aa), BN1701_RS21210 (WP_054051512.1, 528 aa), BN1701_RS21225 (WP_054051517.1, 511 aa), BN1701_RS23065 (WP_054056064.1, 461 aa), BN1701_RS23980 (WP_054052427.1, 372 aa), BN1701_RS24215 (WP_054052497.1, 503 aa), BN1701_RS26890 (WP_231949715.1, 585 aa), BN1701_RS27405 (WP_231949726.1, 455 aa), BN1701_RS27410 (WP_054053540.1, 349 aa), BN1701_RS29330 (WP_054054170.1, 541 aa), BN1701_RS29600 (WP_054054265.1, 545 aa), BN1701_RS30220 (WP_054054466.1, 555 aa), BN1701_RS32035 (WP_231949779.1, 521 aa), BN1701_RS32085 (WP_054055048.1, 482 aa), BN1701_RS32100 (WP_255364693.1, 596 aa), BN1701_RS33290 (WP_054055405.1, 491 aa), BN1701_RS36805 (WP_054047560.1, 892 aa)
- MenB, 1,4-dihydroxy-2-naphthoyl-CoA synthase (COG0447; EC 4.1.3.36): BN1701_RS23970 (WP_054052423.1, 303 aa)
- FadM, 1,4-dihydroxy-2-naphthoyl-CoA hydrolase (COG0824; EC 3.1.2.28): BN1701_RS01770 (WP_054044808.1, 147 aa), BN1701_RS11640 (WP_054048213.1, 152 aa), BN1701_RS32760 (WP_054055254.1, 138 aa)
- MenA, 1,4-dihydroxy-2-naphthoate polyprenyltransferase (COG1575; EC 2.5.1.74): BN1701_RS20845 (WP_054051382.1, 312 aa), BN1701_RS24005 (WP_054052434.1, 290 aa)
- Add, 6-amino-6-deoxyfutalosine deaminase (COG1816; EC 3.5.4.40): BN1701_RS09840 (WP_054047612.1, 322 aa), BN1701_RS22515 (WP_054051941.1, 367 aa)
Not found in this genome: MenC (COG1441), MqnA (COG1427), MtnN (COG0775), MqnD (COG2107)

Pathway or system: Menaquinone biosynthesis.
